A KEGG organism pathway
Organism: Methylomarinovum caldicuralii (Prokaryotes > Bacteria > other Gammaproteobacteria > Methylomarinovum)
Projected from a reference pathway through KEGG orthologs, so not all of it need apply to this organism.

Reactions:
- trans,trans-Farnesyl diphosphate => Presqualene diphosphate. 2 trans,trans-Farnesyl diphosphate <=> Diphosphate + Presqualene diphosphate (R00702, EC 2.5.1.96). Catalysed by 4,4'-diapophytoene synthase: MIT9_P1120.
- Presqualene diphosphate => 4,4'-Diapophytoene. Presqualene diphosphate <=> 4,4'-Diapophytoene + Diphosphate (R09793, EC 2.5.1.96). Catalysed by 4,4'-diapophytoene synthase: MIT9_P1120.

The pathway described above: Carotenoid biosynthesis - Methylomarinovum caldicuralii
KEGG pathway mcau00906
Class: Metabolism > Metabolism of terpenoids and polyketides
